MapMan bin: Vesicle trafficking > post-Golgi trafficking > coat protein recruiting > ARF-GTPase activation > class III ARF-GAP protein
Species: Oryza brachyantha
Database: MapMan bin assignment (PLAZA 5.0)
Identifier: 22.3.2.3.3
Parent bin: Vesicle trafficking > post-Golgi trafficking > coat protein recruiting > ARF-GTPase activation

Genes assigned to this bin (5):
LOC102705499 OB01G53170 LOC102722400 LOC102701696 OB06G28530
